RNA biosynthesis > organelle machinery > transcriptional regulation > basal transcription factor (Sigma)
Glycine max, MapMan bin assignment (MapMan store resource 533)

Identifier: 15.6.2.1
Parent bin: RNA biosynthesis > organelle machinery > transcriptional regulation

Genes assigned to this bin (14):
- LOC100794548 (RNA polymerase sigma factor sigA)
- LOC100306289 (RNA polymerase sigma factor sigF, chloroplastic)
- LOC106799192 (RNA polymerase sigma factor sigB)
- LOC100802522 (RNA polymerase sigma factor sigC)
- glyma.04g238200
- LOC100796580 (RNA polymerase sigma factor sigE, chloroplastic/mitochondrial)
- LOC100815699 (RNA polymerase sigma factor sigF, chloroplastic)
- glyma.14g145200
- SIG5B (RNA polymerase sigma factor sigE, chloroplastic/mitochondrial-like)
- LOC100811515 (RNA polymerase sigma factor rpoD-like)
- LOC100788815 (RNA polymerase sigma factor sigB)
- LOC100801884 (RNA polymerase sigma factor sigA)
- LOC100793539 (RNA polymerase sigma factor sigF, chloroplastic)
- LOC100778636 (RNA polymerase sigma factor sigF, chloroplastic)
